Organism: Micromonospora coxensis. Proteins placed by automatic annotation (unreviewed entries).

Sub-pathway: L-homoserine from L-aspartate
Step 1 of 3: aspartate kinase (EC 2.7.2.4). Genes: GA0070614_2990 (A0A1C5IL31)
  L-aspartate + ATP = 4-phospho-L-aspartate + ADP [RHEA:23776]
Step 2 of 3: aspartate-semialdehyde dehydrogenase (EC 1.2.1.11). Genes: asd (GA0070614_2039, A0A1C5I0K4), asd (GA0070614_2989, A0A1C5IKZ6)
  L-aspartate 4-semialdehyde + phosphate + NADP(+) = 4-phospho-L-aspartate + NADPH + H(+) [RHEA:24284]
Step 3 of 3: homoserine dehydrogenase (EC 1.1.1.3). Genes: GA0070614_2163 (A0A1C5I3V4)
  L-homoserine + NAD(+) = L-aspartate 4-semialdehyde + NADH + H(+) [RHEA:15757]
  L-homoserine + NADP(+) = L-aspartate 4-semialdehyde + NADPH + H(+) [RHEA:15761]

Sub-pathway: L-methionine from L-homocysteine (MetH route)
Step 1 of 1: methionine synthase (EC 2.1.1.13). Genes: GA0070614_5647 (A0A1C5JYA7)
  (6S)-5-methyl-5,6,7,8-tetrahydrofolate + L-homocysteine = (6S)-5,6,7,8-tetrahydrofolate + L-methionine [RHEA:11172]

Pathway: L-methionine biosynthesis via de novo pathway (amino-acid biosynthesis) in Micromonospora coxensis.
